# Protein processing in endoplasmic reticulum - Thioalkalivibrio sulfidiphilus
KEGG pathway tgr04141
Organism: Thioalkalivibrio sulfidiphilus (Prokaryotes > Bacteria > other Gammaproteobacteria > Thioalkalivibrio)
The steps and any description are KEGG's general ones. This genome's genes are matched to them by orthology.
Class: Genetic Information Processing > Folding, sorting and degradation

[Genes]
- Tgr7_0860: heat shock protein Hsp90 [K04079]
- Tgr7_1921: heat shock protein Hsp20 [K13993]
- Tgr7_2957: HSP20 family protein [K13993]
